O-Antigen nucleotide sugar biosynthesis - Arvicanthis niloticus (African grass rat)
KEGG pathway anu00541
Organism: Arvicanthis niloticus (African grass rat) (Eukaryotes > Animals > Mammals > Rodents)
Projected from a reference pathway through KEGG orthologs, so not all of it need apply to this organism.
Class: Metabolism > Glycan biosynthesis and metabolism

[CMP-Neu5Ac/Neu5Gc biosynthesis, animals, UDP-GlcNAc => CMP-Neu5Ac => CMP-Neu5Gc (module M00955, complete in this genome)]
(1) UDP-N-acetyl-alpha-D-glucosamine => N-Acetyl-D-mannosamine. UDP-N-acetyl-alpha-D-glucosamine + H2O <=> N-Acetyl-D-mannosamine + UDP (R00414, EC 3.2.1.183). Catalysed by bifunctional UDP-N-acetylglucosamine 2-epimerase / N-acetylmannosamine kinase: Gne (117708567).
(2) N-Acetyl-D-mannosamine => N-Acetyl-D-mannosamine 6-phosphate. ATP + N-Acetyl-D-mannosamine <=> ADP + N-Acetyl-D-mannosamine 6-phosphate (R02705, EC 2.7.1.60). Catalysed by bifunctional UDP-N-acetylglucosamine 2-epimerase / N-acetylmannosamine kinase: Gne.
(3) N-Acetyl-D-mannosamine 6-phosphate <=> N-Acetylneuraminate 9-phosphate. N-Acetylneuraminate 9-phosphate + Orthophosphate <=> N-Acetyl-D-mannosamine 6-phosphate + Phosphoenolpyruvate + H2O (R04435, EC 2.5.1.56, 2.5.1.57). Catalysed by sialic acid synthase: Nans (117709646).
(4) N-Acetylneuraminate 9-phosphate => N-Acetylneuraminate. N-Acetylneuraminate 9-phosphate + H2O <=> N-Acetylneuraminate + Orthophosphate (R01805, EC 3.1.3.29). Catalysed by N-acylneuraminate-9-phosphatase: Nanp (117704331).
(5) N-Acetylneuraminate <=> CMP-N-acetylneuraminate. CTP + N-Acetylneuraminate <=> Diphosphate + CMP-N-acetylneuraminate (R01117, EC 2.7.7.43). Catalysed by N-acylneuraminate/3-deoxy-D-glycero-D-galacto-nononate cytidylyltransferase: Cmas (117715288).
(6) CMP-N-acetylneuraminate => CMP-N-glycoloylneuraminate. CMP-N-acetylneuraminate + 2 Ferrocytochrome b5 + Oxygen + 2 H+ <=> CMP-N-glycoloylneuraminate + 2 Ferricytochrome b5 + H2O (R01115, EC 1.14.18.2). Catalysed by CMP-N-acetylneuraminate monooxygenase: 117712754, 117713908.

[GDP-L-Fuc biosynthesis, GDP-Man => GDP-L-Fuc (module M01016, complete in this genome)]
(1) GDP-mannose => GDP-4-dehydro-6-deoxy-D-mannose. GDP-mannose <=> GDP-4-dehydro-6-deoxy-D-mannose + H2O (R00888, EC 4.2.1.47). Catalysed by GDPmannose 4,6-dehydratase: Gmds (117713450).
(2) GDP-4-dehydro-6-deoxy-D-mannose => GDP-L-fucose. GDP-L-fucose + NADP+ <=> GDP-4-dehydro-6-deoxy-D-mannose + NADPH + H+ (R05692, EC 1.1.1.271). Catalysed by GDP-L-fucose synthase: Gfus (117718663).

[Further reactions]
- UDP-glucose => UDP-glucuronate. UDP-glucose + H2O + 2 NAD+ <=> UDP-glucuronate + 2 NADH + 2 H+ (R00286, EC 1.1.1.22). Catalysed by UDPglucose 6-dehydrogenase: Ugdh (117712595).
- dTDP-glucose => dTDP-4-oxo-6-deoxy-D-glucose. dTDP-glucose <=> dTDP-4-oxo-6-deoxy-D-glucose + H2O (R06513, EC 4.2.1.46). Catalysed by dTDP-glucose 4,6-dehydratase: Tgds (117705761).
- D-Mannose 6-phosphate => 3-Deoxy-D-glycero-D-galacto-non-2-ulopyranosonate 9-phosphate. Phosphoenolpyruvate + D-Mannose 6-phosphate + H2O <=> 3-Deoxy-D-glycero-D-galacto-non-2-ulopyranosonate 9-phosphate + Orthophosphate (R11439, EC 2.5.1.132). Catalysed by sialic acid synthase: Nans.
- 3-Deoxy-D-glycero-D-galacto-non-2-ulopyranosonate => CMP-3-deoxy-D-glycero-D-galacto-non-2-ulopyranosonate. CTP + 3-Deoxy-D-glycero-D-galacto-non-2-ulopyranosonate <=> Diphosphate + CMP-3-deoxy-D-glycero-D-galacto-non-2-ulopyranosonate (R11441, EC 2.7.7.92). Catalysed by N-acylneuraminate/3-deoxy-D-glycero-D-galacto-nononate cytidylyltransferase: Cmas.
- D-Mannose 1-phosphate <=> GDP-mannose. GTP + D-Mannose 1-phosphate <=> Diphosphate + GDP-mannose (R00885, EC 2.7.7.13). Catalysed by mannose-1-phosphate guanylyltransferase: Gmppb (117693200), Gmppa (117705948).
- Ferrocytochrome b5 + N-Acetylneuraminate => Ferricytochrome b5 + N-Glycoloyl-neuraminate. N-Acetylneuraminate + 2 Ferrocytochrome b5 + Oxygen + 2 H+ <=> N-Glycoloyl-neuraminate + 2 Ferricytochrome b5 + H2O (R01803, EC 1.14.18.2). Catalysed by CMP-N-acetylneuraminate monooxygenase: 117712754, 117713908.
- N-Glycoloyl-neuraminate <=> CMP-N-glycoloylneuraminate. CTP + N-Glycoloyl-neuraminate <=> Diphosphate + CMP-N-glycoloylneuraminate (R04215, EC 2.7.7.43). Catalysed by N-acylneuraminate/3-deoxy-D-glycero-D-galacto-nononate cytidylyltransferase: Cmas.
- Ferricytochrome b5 => Ferrocytochrome b5. NADH + 2 Ferricytochrome b5 <=> NAD+ + 2 Ferrocytochrome b5 + H+ (R00100, EC 1.6.2.2). Catalysed by cytochrome-b5 reductase: Cyb5r4 (117693578), Cyb5r5 (117708214), Cyb5r1 (117716490), Cyb5r3 (117718980), Cyb5r2 (117722312).
- N-Acetylneuraminate => N-Acetyl-D-mannosamine. N-Acetylneuraminate <=> N-Acetyl-D-mannosamine + Pyruvate (R01811, EC 4.1.3.3). Catalysed by N-acetylneuraminate lyase: Npl (117716193).
- D-Glucose 1-phosphate <=> UDP-glucose. UTP + D-Glucose 1-phosphate <=> Diphosphate + UDP-glucose (R00289, EC 2.7.7.9). Catalysed by UTP--glucose-1-phosphate uridylyltransferase: Ugp2 (117712982).
- N-Acetyl-alpha-D-glucosamine 1-phosphate => UDP-N-acetyl-alpha-D-glucosamine. UTP + N-Acetyl-alpha-D-glucosamine 1-phosphate <=> Diphosphate + UDP-N-acetyl-alpha-D-glucosamine (R00416, EC 2.7.7.23). Catalysed by UDP-N-acetylglucosamine/UDP-N-acetylgalactosamine diphosphorylase: Uap1l1 (117710648), Uap1 (117716362).

[Modules complete in this genome]
- CMP-Neu5Ac/Neu5Gc biosynthesis, animals, UDP-GlcNAc => CMP-Neu5Ac => CMP-Neu5Gc (M00955)
- GDP-L-Fuc biosynthesis, GDP-Man => GDP-L-Fuc (M01016)
